Pathway: Phosphotransferase system (PTS) - Gottschalkia acidurici
KEGG pathway cad02060
Organism: Gottschalkia acidurici (Prokaryotes > Bacteria > other Bacillota > Gottschalkia)
Derived from the reference map by orthology, which does not show that the pathway is active here.
Class: Environmental Information Processing > Membrane transport

[Genes]
* ptsH (Curi_c20230): phosphocarrier protein HPr [K02784]
